One subsystem of EMBL GEMs Roseateles depolymerans KCTC 42856, a genome-scale metabolic model of Roseateles depolymerans KCTC 42856: 7 reactions and 8 genes.
The model file names no subsystems; reactions are grouped by the subsystem or pathway that their identifiers have in BiGG, VMH, KEGG or MetaCyc, so a group may be only a fragment of its pathway.

1. Isocitrate lyase, EC 4.1.3.1
   Isocitrate => Glyoxylate + Succinate  (cytosol)
   Genes: WP_058937486.1

2. Malate synthase, EC 2.3.3.9
   Acetyl-CoA + Glyoxylate + H2O => CoA + H+ + L-Malate  (cytosol)
   Genes: WP_058936907.1

3. Malic enzyme (NADP), EC 1.1.1.40
   L-Malate + NADP+ => CO2 + NADPH + Pyruvate  (cytosol)
   Genes: WP_058933647.1 or WP_058936868.1

4. Inorganic diphosphatase, EC 3.6.1.1
   H2O + Diphosphate => H+ + 2 Phosphate  (cytosol)
   Genes: WP_058934287.1 or WP_058937372.1

5. Inorganic triphosphatase, EC 3.6.1.25
   H2O + Inorganic triphosphate => H+ + Phosphate + Diphosphate  (cytosol)
   Genes: WP_058937372.1

6. Phosphoenolpyruvate carboxylase, EC 4.1.1.31
   CO2 + H2O + Phosphoenolpyruvate => H+ + Oxaloacetate + Phosphate  (cytosol)
   Genes: WP_083525778.1

7. Phosphoenolpyruvate carboxykinase, EC 4.1.1.49
   ATP + Oxaloacetate => ADP + CO2 + Phosphoenolpyruvate  (cytosol)
   Genes: WP_058933297.1

Genes: WP_058937486.1, WP_058936907.1, WP_058933647.1, WP_058936868.1, WP_058934287.1, WP_058937372.1, WP_083525778.1, WP_058933297.1

Subsystem: Anaplerotic Reactions